NEU3: predicted functional interactions
Reactome functional interaction network. Organism: Homo sapiens.

NEU3 has a predicted functional interaction (classifier score) with NEU2 (0.94), NEU4 (0.94).